DTTP biosynthesis in Flaviflexus salsibiostraticola

Class: Pyrimidine metabolism. Proteins placed by automatic annotation (unreviewed entries).

Member: thymidylate synthase (EC 2.1.1.45). Genes: thyA (EJO69_05705, A0A3Q8WTG7)
  dUMP + (6R)-5,10-methylene-5,6,7,8-tetrahydrofolate = 7,8-dihydrofolate + dTMP [RHEA:12104]
